Coenzyme A biosynthesis in Nocardioides ganghwensis

Class: Cofactor biosynthesis. Proteins placed by automatic annotation (unreviewed entries).

Sub-pathway: CoA from (R)-pantothenate
Step 1 of 5: pantothenate kinase (EC 2.7.1.33). Genes: coaX (EUA07_09375, A0A4Q2SC52), coaA (EUA07_02630, A0A4Q2SH63)
  (R)-pantothenate + ATP = (R)-4'-phosphopantothenate + ADP + H(+) [RHEA:16373]
Step 3 of 5: phosphopantothenoylcysteine decarboxylase (EC 4.1.1.36); phosphopantothenate--cysteine ligase (CTP) (EC 6.3.2.5). Genes: coaBC (EUA07_05190, A0A4Q2SEA4)
  N-[(R)-4-phosphopantothenoyl]-L-cysteine + H(+) = (R)-4'-phosphopantetheine + CO2 [RHEA:16793]
  (R)-4'-phosphopantothenate + L-cysteine + CTP = N-[(R)-4-phosphopantothenoyl]-L-cysteine + CMP + diphosphate + H(+) [RHEA:19397]
Step 4 of 5: pantetheine-phosphate adenylyltransferase (EC 2.7.7.3). Genes: coaD (EUA07_08460, A0A4Q2SFY6)
  (R)-4'-phosphopantetheine + ATP + H(+) = 3'-dephospho-CoA + diphosphate [RHEA:19801]
Step 5 of 5: dephospho-CoA kinase (EC 2.7.1.24). Genes: coaE (EUA07_04740, A0A4Q2SEH7)
  3'-dephospho-CoA + ATP = ADP + CoA + H(+) [RHEA:18245]
